Transport, Inner Membrane in Devosia riboflavina IFO13584
Subsystem of EMBL GEMs Devosia riboflavina IFO13584, a genome-scale metabolic model of Devosia riboflavina IFO13584. It holds 138 reactions and 96 genes.
The model file names no subsystems; reactions are grouped by the subsystem or pathway that their identifiers have in BiGG, VMH, KEGG or MetaCyc, so a group may be only a fragment of its pathway.

1. (R)-Propane-1,2-diol facilitated transport (periplasm) (12PPDRtpp)
   (R)-Propane-1,2-diol [periplasm] ⇌ (R)-Propane-1,2-diol [cytosol]

2. 2-Acyl-sn-glycero-3-phosphatidate (n-C12:0) transporter via facilitated diffusion (periplasm) (2AGPA120tipp)
   2-dodecanoyl-sn-glycerol 3-phosphate [periplasm] → 2-dodecanoyl-sn-glycerol 3-phosphate [cytosol]

3. 2-Acyl-sn-glycero-3-phosphatidate (n-C14:0) transporter via facilitated diffusion (periplasm) (2AGPA140tipp)
   2-tetradecanoyl-sn-glycerol 3-phosphate [periplasm] → 2-tetradecanoyl-sn-glycerol 3-phosphate [cytosol]

4. 2-Acyl-sn-glycero-3-phosphatidate (n-C14:1) transporter via facilitated diffusion (periplasm) (2AGPA141tipp)
   2-tetradec-7-enoyl-sn-glycerol 3-phosphate [periplasm] → 2-tetradec-7-enoyl-sn-glycerol 3-phosphate [cytosol]

5. 2-Acyl-sn-glycero-3-phosphatidate (n-C16:0) transporter via facilitated diffusion (periplasm) (2AGPA160tipp)
   2-hexadecanoyl-sn-glycerol 3-phosphate [periplasm] → 2-hexadecanoyl-sn-glycerol 3-phosphate [cytosol]

6. 2-Acyl-sn-glycero-3-phosphatidate (n-C16:1) transporter via facilitated diffusion (periplasm) (2AGPA161tipp)
   2-hexadec-9-enoyl-sn-glycerol 3-phosphate [periplasm] → 2-hexadec-9-enoyl-sn-glycerol 3-phosphate [cytosol]

7. 2-Acyl-sn-glycero-3-phosphatidate (n-C18:0) transporter via facilitated diffusion (periplasm) (2AGPA180tipp)
   2-octadecanoyl-sn-glycerol 3-phosphate [periplasm] → 2-octadecanoyl-sn-glycerol 3-phosphate [cytosol]

8. 2-Acyl-sn-glycero-3-phosphatidate (n-C18:1) transporter via facilitated diffusion (periplasm) (2AGPA181tipp)
   2-octadec-11-enoyl-sn-glycerol 3-phosphate [periplasm] → 2-octadec-11-enoyl-sn-glycerol 3-phosphate [cytosol]

9. 2-Acyl-sn-glycero-3-phosphoethanolamine (n-C12:0) transporter via facilitated diffusion (periplasm) (2AGPE120tipp)
   2-Acyl-sn-glycero-3-phosphoethanolamine (n-C12:0) [periplasm] → 2-Acyl-sn-glycero-3-phosphoethanolamine (n-C12:0) [cytosol]

10. 2-Acyl-sn-glycero-3-phosphoethanolamine (n-C14:0) transporter via facilitated diffusion (periplasm) (2AGPE140tipp)
   2-Acyl-sn-glycero-3-phosphoethanolamine (n-C14:0) [periplasm] → 2-Acyl-sn-glycero-3-phosphoethanolamine (n-C14:0) [cytosol]

11. 2-Acyl-sn-glycero-3-phosphoethanolamine (n-C14:1) transporter via facilitated diffusion (periplasm) (2AGPE141tipp)
   2-Acyl-sn-glycero-3-phosphoethanolamine (n-C14:1) [periplasm] → 2-Acyl-sn-glycero-3-phosphoethanolamine (n-C14:1) [cytosol]

12. 2-Acyl-sn-glycero-3-phosphoethanolamine (n-C16:0) transporter via facilitated diffusion (periplasm) (2AGPE160tipp)
   2-Acyl-sn-glycero-3-phosphoethanolamine (n-C16:0) [periplasm] → 2-Acyl-sn-glycero-3-phosphoethanolamine (n-C16:0) [cytosol]

13. 2-Acyl-sn-glycero-3-phosphoethanolamine (n-C16:1) transporter via facilitated diffusion (periplasm) (2AGPE161tipp)
   2-Acyl-sn-glycero-3-phosphoethanolamine (n-C16:1) [periplasm] → 2-Acyl-sn-glycero-3-phosphoethanolamine (n-C16:1) [cytosol]

14. 2-Acyl-sn-glycero-3-phosphoethanolamine (n-C18:0) transporter via facilitated diffusion (periplasm) (2AGPE180tipp)
   2-Acyl-sn-glycero-3-phosphoethanolamine (n-C18:0) [periplasm] → 2-Acyl-sn-glycero-3-phosphoethanolamine (n-C18:0) [cytosol]

15. 2-Acyl-sn-glycero-3-phosphoethanolamine (n-C18:1) transporter via facilitated diffusion (periplasm) (2AGPE181tipp)
   2-Acyl-sn-glycero-3-phosphoethanolamine (n-C18:1) [periplasm] → 2-Acyl-sn-glycero-3-phosphoethanolamine (n-C18:1) [cytosol]

16. 2-Acyl-sn-glycero-3-phosphoglycerol (n-C14:1) transporter via facilitated diffusion (periplasm) (2AGPG141tipp)
   2-Acyl-sn-glycero-3-phosphoglycerol (n-C14:1) [periplasm] → 2-Acyl-sn-glycero-3-phosphoglycerol (n-C14:1) [cytosol]

17. 2DHGLCNkt tpp (2DHGLCNkt_tpp)
   H+ [periplasm] + 2-Dehydro-D-gluconate [periplasm] → H+ [cytosol] + 2-Dehydro-D-gluconate [cytosol]

18. 4-hydroxybenzoaldehyde transport in via proton symport  (periplasm) (4HBALDt2pp)
   H+ [periplasm] + 4-Hydroxybenzaldehyde [periplasm] → H+ [cytosol] + 4-Hydroxybenzaldehyde [cytosol]

19. 4 hydroxyphenylacetate transport in via proton symport periplasm (4HOXPACt2pp)
   H+ [periplasm] + 4-Hydroxyphenylacetate [periplasm] → H+ [cytosol] + 4-Hydroxyphenylacetate [cytosol]
   Genes: WP_035081539.1

20. Acetate reversible transport via proton symport (periplasm) (ACt2rpp)
   Acetate [periplasm] + H+ [periplasm] ⇌ Acetate [cytosol] + H+ [cytosol]

21. D-alanyl-D-alanine (DalaDala) transport via ABC system (periplasm) (ALAALAabcpp)
   ATP [cytosol] + H2O [cytosol] + D-Alanyl-D-alanine [periplasm] → ADP [cytosol] + D-Alanyl-D-alanine [cytosol] + H+ [cytosol] + Phosphate [cytosol]
   Genes: (WP_035077492.1 and WP_035078277.1 and WP_035081519.1 and WP_035081523.1 and WP_084587549.1) or (WP_035077492.1 and WP_035078563.1 and WP_035081519.1 and WP_035081523.1 and WP_084587549.1) or (WP_035077492.1 and WP_035081519.1 and WP_035081523.1 and WP_084587549.1 and WP_084587596.1) or (WP_035079379.1 and WP_035079381.1 and WP_035079384.1 and WP_035079386.1 and WP_084587596.1)

22. L-aspartate transport via ABC system (periplasm) (ASPabcpp), EC 3.6.3.21
   ATP [cytosol] + H2O [cytosol] + L-Aspartate [periplasm] → ADP [cytosol] + L-Aspartate [cytosol] + H+ [cytosol] + Phosphate [cytosol]
   Genes: WP_035081814.1 and WP_035081817.1 and WP_035081821.1 and WP_035081823.1

23. L-aspartate transport in via proton symport (periplasm) (ASPt2pp)
   L-Aspartate [periplasm] + H+ [periplasm] → L-Aspartate [cytosol] + H+ [cytosol]
   Genes: WP_035081715.1

24. Butanol transport via proton symport (periplasm) (BTOHt2rpp)
   H+ [periplasm] + Butanol [periplasm] ⇌ H+ [cytosol] + Butanol [cytosol]

25. Butanesulfonate transport via ABC system (periplasm) (BUTSO3abcpp)
   ATP [cytosol] + H2O [cytosol] + Butanesulfonate [periplasm] → ADP [cytosol] + Butanesulfonate [cytosol] + H+ [cytosol] + Phosphate [cytosol]

26. Butyrate transport via proton symport, reversible (periplasm) (BUTt2rpp)
   Butyrate (n-C4:0) [periplasm] + H+ [periplasm] ⇌ Butyrate (n-C4:0) [cytosol] + H+ [cytosol]

27. L-Cysteinylglycine (Cys-Gly) transport via ABC system (periplasm) (CGLYabcpp)
   ATP [cytosol] + H2O [cytosol] + Cys-Gly [periplasm] → ADP [cytosol] + Cys-Gly [cytosol] + H+ [cytosol] + Phosphate [cytosol]
   Genes: WP_035079379.1 and WP_035079381.1 and WP_035079384.1 and WP_035079386.1 and WP_084587596.1

28. Choline transport via ABC system (periplasm) (CHLabcpp)
   ATP [cytosol] + H2O [cytosol] + Choline [periplasm] → ADP [cytosol] + Choline [cytosol] + H+ [cytosol] + Phosphate [cytosol]
   Genes: WP_035081364.1 and WP_035081367.1 and WP_051960494.1 and WP_051960528.1

29. CO2 transporter via diffusion (periplasm) (CO2tpp)
   CO2 [periplasm] ⇌ CO2 [cytosol]
   Genes: none (spontaneous)

30. D-arabinose transport via proton antiport (periplasm) (DARBt3ipp)
   H+ [periplasm] + D Arabinose [cytosol] → H+ [cytosol] + D Arabinose [periplasm]
   Genes: WP_035079599.1 or WP_035080342.1

31. 1-deoxy-d-xyluose transport (DXYLUDtpp)
   H+ [periplasm] + 1-deoxy-D-xylulose [periplasm] → 1-deoxy-D-xylulose [cytosol] + H+ [cytosol]

32. Ethanesulfonate transport via ABC system (periplasm) (ETHSO3abcpp)
   ATP [cytosol] + H2O [cytosol] + Ethanesulfonate [periplasm] → ADP [cytosol] + Ethanesulfonate [cytosol] + H+ [cytosol] + Phosphate [cytosol]

33. Ethanol reversible transport via diffusion (periplasm) (ETOHtrpp)
   Ethanol [periplasm] ⇌ Ethanol [cytosol]
   Genes: none (spontaneous)

34. Enterochelin transport2 via ABC system periplasm (FEENTER2tpp)
   ATP [cytosol] + Enterochelin [cytosol] + H2O [cytosol] → ADP [cytosol] + H+ [cytosol] + Phosphate [cytosol] + Enterochelin [periplasm]
   Genes: WP_051960053.1

35. Sn-glycerol-3-phosphocholine transport via ABC system (periplasm) (G3PCabcpp)
   ATP [cytosol] + H2O [cytosol] + Sn-Glycero-3-phosphocholine [periplasm] → ADP [cytosol] + Sn-Glycero-3-phosphocholine [cytosol] + H+ [cytosol] + Phosphate [cytosol]
   Genes: (WP_035082404.1 and WP_035082405.1 and WP_035082406.1 and WP_035082952.1) or (WP_035082404.1 and WP_035082405.1 and WP_035082406.1 and WP_035085548.1) or (WP_035082404.1 and WP_035082405.1 and WP_035082406.1 and WP_035086467.1)

36. Sn-glycerol-3-phosphoethanolamine transport via ABC system (periplasm) (G3PEabcpp)
   ATP [cytosol] + H2O [cytosol] + Sn-Glycero-3-phosphoethanolamine [periplasm] → ADP [cytosol] + Sn-Glycero-3-phosphoethanolamine [cytosol] + H+ [cytosol] + Phosphate [cytosol]
   Genes: (WP_035082404.1 and WP_035082405.1 and WP_035082406.1 and WP_035082952.1) or (WP_035082404.1 and WP_035082405.1 and WP_035082406.1 and WP_035085548.1) or (WP_035082404.1 and WP_035082405.1 and WP_035082406.1 and WP_035086467.1)

37. Sn-glycerol-3-phosphoglycerol transport via ABC system (periplasm) (G3PGabcpp)
   ATP [cytosol] + H2O [cytosol] + Glycerophosphoglycerol [periplasm] → ADP [cytosol] + Glycerophosphoglycerol [cytosol] + H+ [cytosol] + Phosphate [cytosol]
   Genes: (WP_035082404.1 and WP_035082405.1 and WP_035082406.1 and WP_035082952.1) or (WP_035082404.1 and WP_035082405.1 and WP_035082406.1 and WP_035085548.1) or (WP_035082404.1 and WP_035082405.1 and WP_035082406.1 and WP_035086467.1)

38. Sn-glycerol-3-phosphoethanolamine transport via ABC system (periplasm) (G3PIabcpp)
   ATP [cytosol] + H2O [cytosol] + Sn-Glycero-3-phospho-1-inositol [periplasm] → ADP [cytosol] + Sn-Glycero-3-phospho-1-inositol [cytosol] + H+ [cytosol] + Phosphate [cytosol]
   Genes: (WP_035082404.1 and WP_035082405.1 and WP_035082406.1 and WP_035082952.1) or (WP_035082404.1 and WP_035082405.1 and WP_035082406.1 and WP_035085548.1) or (WP_035082404.1 and WP_035082405.1 and WP_035082406.1 and WP_035086467.1)

39. Sn-glycerol-3-phosphoserine transport via ABC system (periplasm) (G3PSabcpp)
   ATP [cytosol] + H2O [cytosol] + Glycerophosphoserine [periplasm] → ADP [cytosol] + Glycerophosphoserine [cytosol] + H+ [cytosol] + Phosphate [cytosol]
   Genes: (WP_035082404.1 and WP_035082405.1 and WP_035082406.1 and WP_035082952.1) or (WP_035082404.1 and WP_035082405.1 and WP_035082406.1 and WP_035085548.1) or (WP_035082404.1 and WP_035082405.1 and WP_035082406.1 and WP_035086467.1)

40. L-galactonate transport via proton symport (periplasm) (GALCTNLt2pp)
   L-Galactonate [periplasm] + H+ [periplasm] → L-Galactonate [cytosol] + H+ [cytosol]

41. D-galacturonate transport via proton symport, reversible (periplasm) (GALURt2rpp)
   D-Galacturonate [periplasm] + H+ [periplasm] ⇌ D-Galacturonate [cytosol] + H+ [cytosol]
   Genes: WP_051960455.1

42. D-glucose transport via ABC system (periplasm) (GLCabcpp), EC 3.6.3.17
   ATP [cytosol] + H2O [cytosol] + D-Glucose [periplasm] → ADP [cytosol] + D-Glucose [cytosol] + H+ [cytosol] + Phosphate [cytosol]
   Genes: WP_035081789.1 and WP_035082339.1 and WP_035082340.1 and WP_084587563.1

43. D-glucuronate transport via proton symport, reversible (periplasm) (GLCURt2rpp)
   D-Glucuronate [periplasm] + H+ [periplasm] ⇌ D-Glucuronate [cytosol] + H+ [cytosol]
   Genes: WP_051960455.1

44. L-glutamate transport via ABC system (periplasm) (GLUabcpp), EC 3.6.3.21
   ATP [cytosol] + H2O [cytosol] + L-Glutamate [periplasm] → ADP [cytosol] + L-Glutamate [cytosol] + H+ [cytosol] + Phosphate [cytosol]
   Genes: WP_035081814.1 and WP_035081817.1 and WP_035081821.1 and WP_035081823.1

45. L-glutamate transport via proton symport, reversible (periplasm) (GLUt2rpp)
   L-Glutamate [periplasm] + H+ [periplasm] ⇌ L-Glutamate [cytosol] + H+ [cytosol]
   Genes: WP_035081715.1

46. Sn-Glycerol 2-phosphate transport via ABC system (periplasm) (GLYC2Pabcpp)
   ATP [cytosol] + H2O [cytosol] + Glycerol 2-phosphate [periplasm] → ADP [cytosol] + Glycerol 2-phosphate [cytosol] + H+ [cytosol] + Phosphate [cytosol]
   Genes: (WP_035082404.1 and WP_035082405.1 and WP_035082406.1 and WP_035082952.1) or (WP_035082404.1 and WP_035082405.1 and WP_035082406.1 and WP_035085548.1)

47. Sn-Glycerol 3-phosphate transport via ABC system (periplasm) (GLYC3Pabcpp), EC 3.6.3.20
   ATP [cytosol] + H2O [cytosol] + Glycerol 3-phosphate [periplasm] → ADP [cytosol] + Glycerol 3-phosphate [cytosol] + H+ [cytosol] + Phosphate [cytosol]
   Genes: (WP_035082404.1 and WP_035082405.1 and WP_035082406.1 and WP_035082952.1) or (WP_035082404.1 and WP_035082405.1 and WP_035082406.1 and WP_035085548.1) or (WP_035082404.1 and WP_035082405.1 and WP_035082406.1 and WP_035086467.1)

48. Glycerol transport via channel (periplasm) (GLYCtpp)
   Glycerol [cytosol] ⇌ Glycerol [periplasm]
   Genes: none (spontaneous)

49. Guanine transport via diffusion (periplasm) (GUAtpp)
   Guanine [periplasm] ⇌ Guanine [cytosol]

50. H2O transport via diffusion (periplasm) (H2Otpp)
   H2O [periplasm] ⇌ H2O [cytosol]
   Genes: WP_035079097.1 (can also be spontaneous)

51. Hydrogen transport diffusion (periplasm) (H2tpp)
   H2 [periplasm] ⇌ H2 [cytosol]
   Genes: none (spontaneous)

52. Hexanoate transport via proton symport, reversible (periplasm) (HEXt2rpp)
   H+ [periplasm] + Hexanoate (n-C6:0) [periplasm] ⇌ H+ [cytosol] + Hexanoate (n-C6:0) [cytosol]

53. L-histidine transport via ABC system (periplasm) (HISabcpp), EC 3.6.3.21
   ATP [cytosol] + H2O [cytosol] + L-Histidine [periplasm] → ADP [cytosol] + H+ [cytosol] + L-Histidine [cytosol] + Phosphate [cytosol]
   Genes: (WP_035079149.1 and WP_051960382.1) or (WP_035081814.1 and WP_035081817.1 and WP_035081821.1 and WP_035081823.1) or (WP_035085396.1 and WP_035085406.1 and WP_035085409.1 and WP_035085411.1 and WP_035085413.1)

54. H+/K+ gastric/non-gastric P-ATPase and ABC ATPase (periplasm) (HKtpp), EC 3.6.3.12
   ATP [cytosol] + H2O [cytosol] + Potassium [periplasm] → ADP [cytosol] + Potassium [cytosol] + Phosphate [cytosol] + H+ [periplasm]
   Genes: WP_035086077.1 and WP_035086079.1 and WP_035086081.1

55. L-homoserineserine efflux via proton symport (HOMt2pp)
   L-Homoserine [cytosol] + H+ [periplasm] → H+ [cytosol] + L-Homoserine [periplasm]
   Genes: WP_035083143.1 or WP_035087323.1 or WP_051960873.1

56. Hypoxanthine transport (periplasm) (HYXNtpp)
   Hypoxanthine [periplasm] ⇌ Hypoxanthine [cytosol]

57. L-isoleucine transport via ABC system (periplasm) (ILEabcpp)
   ATP [cytosol] + H2O [cytosol] + L-Isoleucine [periplasm] → ADP [cytosol] + H+ [cytosol] + L-Isoleucine [cytosol] + Phosphate [cytosol]
   Genes: WP_035081814.1 and WP_035081817.1 and WP_035081821.1 and WP_035081823.1

58. Isethionate transport via ABC system (periplasm) (ISETACabcpp)
   ATP [cytosol] + H2O [cytosol] + Isethionic acid [periplasm] → ADP [cytosol] + H+ [cytosol] + Isethionic acid [cytosol] + Phosphate [cytosol]

59. L-leucine transport via ABC system (periplasm) (LEUabcpp)
   ATP [cytosol] + H2O [cytosol] + L-Leucine [periplasm] → ADP [cytosol] + H+ [cytosol] + L-Leucine [cytosol] + Phosphate [cytosol]
   Genes: (WP_035081814.1 and WP_035081817.1 and WP_035081821.1 and WP_035081823.1) or (WP_035085396.1 and WP_035085406.1 and WP_035085409.1 and WP_035085411.1 and WP_035085413.1)

60. Melibiose transport in via antiport (periplasm) (MELIBt3ipp)
   Melibiose [cytosol] + H+ [periplasm] → H+ [cytosol] + Melibiose [periplasm]
   Genes: WP_035080342.1

61. Methanol reversible transport via diffusion (periplasm) (MEOHtrpp)
   Methanol [periplasm] ⇌ Methanol [cytosol]
   Genes: none (spontaneous)

62. L-methionine transport via ABC system (periplasm) (METabcpp)
   ATP [cytosol] + H2O [cytosol] + L-Methionine [periplasm] → ADP [cytosol] + H+ [cytosol] + L-Methionine [cytosol] + Phosphate [cytosol]
   Genes: (WP_035086102.1 and WP_084587800.1) or (WP_035086100.1 and WP_035086102.1 and WP_084587800.1) or (WP_035081814.1 and WP_035081817.1 and WP_035081821.1 and WP_035081823.1)

63. Methanesulfonate transport via ABC system (periplasm) (MSO3abcpp)
   ATP [cytosol] + H2O [cytosol] + Methanesulfonate [periplasm] → ADP [cytosol] + H+ [cytosol] + Methanesulfonate [cytosol] + Phosphate [cytosol]

64. Oxaloacetate transport via proton symport 2 H  periplasm (OAAt2_2pp)
   2 H+ [periplasm] + Oxaloacetate [periplasm] → 2 H+ [cytosol] + Oxaloacetate [cytosol]
   Genes: WP_051960873.1

65. Oxalate:Formate antiporter (periplasm) (OXFOt4pp)
   Formate [cytosol] + Oxalate [periplasm] ⇌ Oxalate [cytosol] + Formate [periplasm]
   Genes: WP_035078660.1

66. Phosphatidate transport via ABC system (n-C12:0, periplasm) (PA120abcpp)
   ATP [cytosol] + H2O [cytosol] + 1,2-didodecanoyl-sn-glycerol 3-phosphate [cytosol] → ADP [cytosol] + H+ [cytosol] + Phosphate [cytosol] + 1,2-didodecanoyl-sn-glycerol 3-phosphate [periplasm]
   Genes: WP_035083413.1 or WP_051961107.1

67. Phosphatidate transport via ABC system (n-C14:0, periplasm) (PA140abcpp)
   ATP [cytosol] + H2O [cytosol] + 1,2-ditetradecanoyl-sn-glycerol 3-phosphate [cytosol] → ADP [cytosol] + H+ [cytosol] + Phosphate [cytosol] + 1,2-ditetradecanoyl-sn-glycerol 3-phosphate [periplasm]
   Genes: WP_035083413.1 or WP_051961107.1

68. Phosphatidate transport via ABC system (n-C14:1, periplasm) (PA141abcpp)
   ATP [cytosol] + H2O [cytosol] + 1,2-ditetradec-7-enoyl-sn-glycerol 3-phosphate [cytosol] → ADP [cytosol] + H+ [cytosol] + Phosphate [cytosol] + 1,2-ditetradec-7-enoyl-sn-glycerol 3-phosphate [periplasm]
   Genes: WP_035083413.1 or WP_051961107.1

69. Phosphatidate transport via ABC system (n-C16:0, periplasm) (PA160abcpp)
   ATP [cytosol] + H2O [cytosol] + 1,2-dihexadecanoyl-sn-glycerol 3-phosphate [cytosol] → ADP [cytosol] + H+ [cytosol] + Phosphate [cytosol] + 1,2-dihexadecanoyl-sn-glycerol 3-phosphate [periplasm]
   Genes: WP_035083413.1 or WP_051961107.1

70. Phosphatidate transport via ABC system (n-C16:1, periplasm) (PA161abcpp)
   ATP [cytosol] + H2O [cytosol] + 1,2-dihexadec-9-enoyl-sn-glycerol 3-phosphate [cytosol] → ADP [cytosol] + H+ [cytosol] + Phosphate [cytosol] + 1,2-dihexadec-9-enoyl-sn-glycerol 3-phosphate [periplasm]
   Genes: WP_035083413.1 or WP_051961107.1

71. Phosphatidate transport via ABC system (n-C18:0, periplasm) (PA180abcpp)
   ATP [cytosol] + H2O [cytosol] + 1,2-dioctadecanoyl-sn-glycerol 3-phosphate [cytosol] → ADP [cytosol] + H+ [cytosol] + Phosphate [cytosol] + 1,2-dioctadecanoyl-sn-glycerol 3-phosphate [periplasm]
   Genes: WP_035083413.1 or WP_051961107.1

72. Phosphatidate transport via ABC system (n-C18:1, periplasm) (PA181abcpp)
   ATP [cytosol] + H2O [cytosol] + 1,2-dioctadec-11-enoyl-sn-glycerol 3-phosphate [cytosol] → ADP [cytosol] + H+ [cytosol] + Phosphate [cytosol] + 1,2-dioctadec-11-enoyl-sn-glycerol 3-phosphate [periplasm]
   Genes: WP_035083413.1 or WP_051961107.1

73. Phenylacetaldehyde reversible transport via proton symport (periplasm) (PACALDt2rpp)
   H+ [periplasm] + Phenylacetaldehyde [periplasm] ⇌ H+ [cytosol] + Phenylacetaldehyde [cytosol]

74. Phenylacetic acid transport via sodium symport MSF (PACt3)
   Sodium [periplasm] + Phenylacetic acid [periplasm] ⇌ Sodium [cytosol] + Phenylacetic acid [cytosol]

75. Phosphatidylethanolamine transport via ABC system (n-C12:0, periplasm) (PE120abcpp)
   ATP [cytosol] + H2O [cytosol] + Phosphatidylethanolamine (didodecanoyl, n-C12:0) [cytosol] → ADP [cytosol] + H+ [cytosol] + Phosphate [cytosol] + Phosphatidylethanolamine (didodecanoyl, n-C12:0) [periplasm]
   Genes: WP_035083413.1 or WP_051961107.1

76. Phosphatidylethanolamine transport via ABC system (n-C14:0, periplasm) (PE140abcpp)
   ATP [cytosol] + H2O [cytosol] + Phosphatidylethanolamine (ditetradecanoyl, n-C14:0) [cytosol] → ADP [cytosol] + H+ [cytosol] + Phosphate [cytosol] + Phosphatidylethanolamine (ditetradecanoyl, n-C14:0) [periplasm]
   Genes: WP_035083413.1 or WP_051961107.1

77. Phosphatidylethanolamine transport via ABC system (n-C14:1, periplasm) (PE141abcpp)
   ATP [cytosol] + H2O [cytosol] + Phosphatidylethanolamine (ditetradec-7-enoyl, n-C14:1) [cytosol] → ADP [cytosol] + H+ [cytosol] + Phosphate [cytosol] + Phosphatidylethanolamine (ditetradec-7-enoyl, n-C14:1) [periplasm]
   Genes: WP_035083413.1 or WP_051961107.1

78. Phosphatidylethanolamine transport via ABC system (n-C16:0, periplasm) (PE160abcpp)
   ATP [cytosol] + H2O [cytosol] + Phosphatidylethanolamine (dihexadecanoyl, n-C16:0) [cytosol] → ADP [cytosol] + H+ [cytosol] + Phosphate [cytosol] + Phosphatidylethanolamine (dihexadecanoyl, n-C16:0) [periplasm]
   Genes: WP_035083413.1 or WP_051961107.1

79. Phosphatidylethanolamine transport via ABC system (n-C16:1, periplasm) (PE161abcpp)
   ATP [cytosol] + H2O [cytosol] + Phosphatidylethanolamine (dihexadec-9enoyl, n-C16:1) [cytosol] → ADP [cytosol] + H+ [cytosol] + Phosphate [cytosol] + Phosphatidylethanolamine (dihexadec-9enoyl, n-C16:1) [periplasm]
   Genes: WP_035083413.1 or WP_051961107.1

80. Phosphatidylethanolamine transport via ABC system (n-C18:0, periplasm) (PE180abcpp)
   ATP [cytosol] + H2O [cytosol] + Phosphatidylethanolamine (dioctadecanoyl, n-C18:0) [cytosol] → ADP [cytosol] + H+ [cytosol] + Phosphate [cytosol] + Phosphatidylethanolamine (dioctadecanoyl, n-C18:0) [periplasm]
   Genes: WP_035083413.1 or WP_051961107.1

81. Phosphatidylethanolamine transport via ABC system (n-C18:1, periplasm) (PE181abcpp)
   ATP [cytosol] + H2O [cytosol] + Phosphatidylethanolamine (dioctadec-11-enoyl, n-C18:1) [cytosol] → ADP [cytosol] + H+ [cytosol] + Phosphate [cytosol] + Phosphatidylethanolamine (dioctadec-11-enoyl, n-C18:1) [periplasm]
   Genes: WP_035083413.1 or WP_051961107.1

82. Phosphatidylglycerol transport via ABC system (n-C12:0, periplasm) (PG120abcpp)
   ATP [cytosol] + H2O [cytosol] + Phosphatidylglycerol (didodecanoyl, n-C12:0) [cytosol] → ADP [cytosol] + H+ [cytosol] + Phosphate [cytosol] + Phosphatidylglycerol (didodecanoyl, n-C12:0) [periplasm]
   Genes: WP_035083413.1 or WP_051961107.1

83. Phosphatidylglycerol transport via ABC system (n-C14:0, periplasm) (PG140abcpp)
   ATP [cytosol] + H2O [cytosol] + Phosphatidylglycerol (ditetradecanoyl, n-C14:0) [cytosol] → ADP [cytosol] + H+ [cytosol] + Phosphate [cytosol] + Phosphatidylglycerol (ditetradecanoyl, n-C14:0) [periplasm]
   Genes: WP_035083413.1 or WP_051961107.1

84. Phosphatidylglycerol transport via ABC system (n-C14:1, periplasm) (PG141abcpp)
   ATP [cytosol] + H2O [cytosol] + Phosphatidylglycerol (ditetradec-7-enoyl, n-C14:1) [cytosol] → ADP [cytosol] + H+ [cytosol] + Phosphate [cytosol] + Phosphatidylglycerol (ditetradec-7-enoyl, n-C14:1) [periplasm]
   Genes: WP_035083413.1 or WP_051961107.1

85. Phosphatidylglycerol transport via ABC system (n-C16:0, periplasm) (PG160abcpp)
   ATP [cytosol] + H2O [cytosol] + Phosphatidylglycerol (dihexadecanoyl, n-C16:0) [cytosol] → ADP [cytosol] + H+ [cytosol] + Phosphate [cytosol] + Phosphatidylglycerol (dihexadecanoyl, n-C16:0) [periplasm]
   Genes: WP_035083413.1 or WP_051961107.1

86. Phosphatidylglycerol transport via ABC system (n-C16:1, periplasm) (PG161abcpp)
   ATP [cytosol] + H2O [cytosol] + Phosphatidylglycerol (dihexadec-9-enoyl, n-C16:1) [cytosol] → ADP [cytosol] + H+ [cytosol] + Phosphate [cytosol] + Phosphatidylglycerol (dihexadec-9-enoyl, n-C16:1) [periplasm]
   Genes: WP_035083413.1 or WP_051961107.1

87. Phosphatidylglycerol transport via ABC system (n-C18:0, periplasm) (PG180abcpp)
   ATP [cytosol] + H2O [cytosol] + Phosphatidylglycerol (dioctadecanoyl, n-C18:0) [cytosol] → ADP [cytosol] + H+ [cytosol] + Phosphate [cytosol] + Phosphatidylglycerol (dioctadecanoyl, n-C18:0) [periplasm]
   Genes: WP_035083413.1 or WP_051961107.1

88. Phosphatidylglycerol transport via ABC system (n-C18:1, periplasm) (PG181abcpp)
   ATP [cytosol] + H2O [cytosol] + Phosphatidylglycerol (dioctadec-11-enoyl, n-C18:1) [cytosol] → ADP [cytosol] + H+ [cytosol] + Phosphate [cytosol] + Phosphatidylglycerol (dioctadec-11-enoyl, n-C18:1) [periplasm]
   Genes: WP_035083413.1 or WP_051961107.1

89. Phosphatidylglycerophosphate transport via ABC system (n-C12:0, periplasm) (PGP120abcpp)
   ATP [cytosol] + H2O [cytosol] + Phosphatidylglycerophosphate (didodecanoyl, n-C12:0) [cytosol] → ADP [cytosol] + H+ [cytosol] + Phosphate [cytosol] + Phosphatidylglycerophosphate (didodecanoyl, n-C12:0) [periplasm]
   Genes: WP_035083413.1 or WP_051961107.1

90. Phosphatidylglycerophosphate transport via ABC system (n-C14:0, periplasm) (PGP140abcpp)
   ATP [cytosol] + H2O [cytosol] + Phosphatidylglycerophosphate (ditetradecanoyl, n-C14:0) [cytosol] → ADP [cytosol] + H+ [cytosol] + Phosphate [cytosol] + Phosphatidylglycerophosphate (ditetradecanoyl, n-C14:0) [periplasm]
   Genes: WP_035083413.1 or WP_051961107.1

91. Phosphatidylglycerophosphate transport via ABC system (n-C14:1, periplasm) (PGP141abcpp)
   ATP [cytosol] + H2O [cytosol] + Phosphatidylglycerophosphate (ditetradec-7-enoyl, n-C14:1) [cytosol] → ADP [cytosol] + H+ [cytosol] + Phosphate [cytosol] + Phosphatidylglycerophosphate (ditetradec-7-enoyl, n-C14:1) [periplasm]
   Genes: WP_035083413.1 or WP_051961107.1

92. Phosphatidylglycerophosphate transport via ABC system (n-C16:0, periplasm) (PGP160abcpp)
   ATP [cytosol] + H2O [cytosol] + Phosphatidylglycerophosphate (dihexadecanoyl, n-C16:0) [cytosol] → ADP [cytosol] + H+ [cytosol] + Phosphate [cytosol] + Phosphatidylglycerophosphate (dihexadecanoyl, n-C16:0) [periplasm]
   Genes: WP_035083413.1 or WP_051961107.1

93. Phosphatidylglycerophosphate transport via ABC system (n-C16:1, periplasm) (PGP161abcpp)
   ATP [cytosol] + H2O [cytosol] + Phosphatidylglycerophosphate (dihexadec-9-enoyl, n-C16:1) [cytosol] → ADP [cytosol] + H+ [cytosol] + Phosphate [cytosol] + Phosphatidylglycerophosphate (dihexadec-9-enoyl, n-C16:1) [periplasm]
   Genes: WP_035083413.1 or WP_051961107.1

94. Phosphatidylglycerophosphate transport via ABC system (n-C18:0, periplasm) (PGP180abcpp)
   ATP [cytosol] + H2O [cytosol] + Phosphatidylglycerophosphate (dioctadecanoyl, n-C18:0) [cytosol] → ADP [cytosol] + H+ [cytosol] + Phosphate [cytosol] + Phosphatidylglycerophosphate (dioctadecanoyl, n-C18:0) [periplasm]
   Genes: WP_035083413.1 or WP_051961107.1

95. Phosphatidylglycerophosphate transport via ABC system (n-C18:1, periplasm) (PGP181abcpp)
   ATP [cytosol] + H2O [cytosol] + Phosphatidylglycerophosphate (dioctadec-11-enoyl, n-C18:1) [cytosol] → ADP [cytosol] + H+ [cytosol] + Phosphate [cytosol] + Phosphatidylglycerophosphate (dioctadec-11-enoyl, n-C18:1) [periplasm]
   Genes: WP_035083413.1 or WP_051961107.1

96. Phosphate transport in via three Na+ symporter (periplasm) (PIt7ipp)
   3 Sodium [periplasm] + Phosphate [periplasm] → 3 Sodium [cytosol] + Phosphate [cytosol]
   Genes: WP_035082407.1

97. Inorganic diphosphatase (one proton translocation) (periplasm) (PPA_1pp), EC 3.6.1.1
   H2O [cytosol] + Diphosphate [cytosol] → 2 Phosphate [cytosol] + H+ [periplasm]
   Genes: WP_035084833.1

98. Na+/Propionate symporter (periplasm) (PPAt4pp)
   Sodium [periplasm] + Propionate (n-C3:0) [periplasm] → Sodium [cytosol] + Propionate (n-C3:0) [cytosol]

99. 3-phenylpropionate transport via proton symport, reversible (periplasm) (PPPNt2rpp)
   H+ [periplasm] + Phenylpropanoate [periplasm] ⇌ H+ [cytosol] + Phenylpropanoate [cytosol]
   Genes: WP_084587881.1

100. L-proline transport via ABC system (periplasm) (PROabcpp)
   ATP [cytosol] + H2O [cytosol] + L-Proline [periplasm] → ADP [cytosol] + H+ [cytosol] + Phosphate [cytosol] + L-Proline [cytosol]
   Genes: (WP_035081814.1 and WP_035081817.1 and WP_035081821.1 and WP_035081823.1) or (WP_035085396.1 and WP_035085406.1 and WP_035085409.1 and WP_035085411.1 and WP_035085413.1)

101. L-Prolinylglycine (Pro-Gly) transport via ABC system (periplasm) (PROGLYabcpp)
   ATP [cytosol] + H2O [cytosol] + L-Prolinylglycine [periplasm] → ADP [cytosol] + H+ [cytosol] + Phosphate [cytosol] + L-Prolinylglycine [cytosol]
   Genes: WP_035079379.1 and WP_035079381.1 and WP_035079384.1 and WP_035079386.1 and WP_084587596.1

102. Putrescine transport via ABC system (periplasm) (PTRCabcpp), EC 3.6.3.31
   ATP [cytosol] + H2O [cytosol] + Putrescine [periplasm] → ADP [cytosol] + H+ [cytosol] + Phosphate [cytosol] + Putrescine [cytosol]
   Genes: WP_035081504.1 or (WP_035079720.1 and WP_035085434.1 and WP_035085438.1 and WP_035085439.1) or (WP_035085434.1 and WP_035085436.1 and WP_035085438.1 and WP_035085439.1)

103. Pyruvate reversible transport via proton symport (periplasm) (PYRt2rpp)
   H+ [periplasm] + Pyruvate [periplasm] ⇌ H+ [cytosol] + Pyruvate [cytosol]

104. D-ribose transport via ABC system (periplasm) (RIBabcpp), EC 3.6.3.17
   ATP [cytosol] + H2O [cytosol] + D-Ribose [periplasm] → ADP [cytosol] + H+ [cytosol] + Phosphate [cytosol] + D-Ribose [cytosol]
   Genes: WP_035081404.1 or (WP_035079350.1 and WP_035081404.1 and WP_035081475.1)

105. Salmochelin S4 transport via ABC system periplasm (SALCHS4abcpp)
   ATP [cytosol] + H2O [cytosol] + Salmochelin-S4 [cytosol] → ADP [cytosol] + H+ [cytosol] + Phosphate [cytosol] + Salmochelin-S4 [periplasm]
   Genes: WP_051960053.1

106. L-serine reversible transport via proton symport (periplasm) (SERt2rpp)
   H+ [periplasm] + L-Serine [periplasm] ⇌ H+ [cytosol] + L-Serine [cytosol]

107. Shikimate transport in via proton symport (periplasm) (SKMt2pp)
   H+ [periplasm] + Shikimate [periplasm] → H+ [cytosol] + Shikimate [cytosol]
   Genes: WP_035087656.1

108. Sulfite transport via ABC system (periplasm) (SO3abcpp)
   ATP [cytosol] + H2O [cytosol] + Sulfite [periplasm] → ADP [cytosol] + H+ [cytosol] + Phosphate [cytosol] + Sulfite [cytosol]
   Genes: WP_035084209.1 and WP_035084212.1 and WP_035084216.1 and WP_035084222.1

109. Sulfoacetate transport via ABC system (periplasm) (SULFACabcpp)
   ATP [cytosol] + H2O [cytosol] + Sulfoacetate [periplasm] → ADP [cytosol] + H+ [cytosol] + Phosphate [cytosol] + Sulfoacetate [cytosol]

110. D Tartrate facilitated transport periplasm (TARTRDtpp)
   D-tartrate [periplasm] ⇌ D-tartrate [cytosol]

111. Taurine transport via ABC system (periplasm) (TAURabcpp), EC 3.6.3.36
   ATP [cytosol] + H2O [cytosol] + Taurine [periplasm] → ADP [cytosol] + H+ [cytosol] + Phosphate [cytosol] + Taurine [cytosol]

112. Toluene transport via diffusion (TOLtpp)
   Toluene [periplasm] ⇌ Toluene [cytosol]

113. Urea transport via facilitate diffusion (periplasm) (UREAtpp)
   Urea [periplasm] ⇌ Urea [cytosol]

114. Uridine transport in via proton symport (periplasm) (URIt2pp)
   H+ [periplasm] + Uridine [periplasm] ⇌ H+ [cytosol] + Uridine [cytosol]

115. L-valine transport via ABC system (periplasm) (VALabcpp)
   ATP [cytosol] + H2O [cytosol] + L-Valine [periplasm] → ADP [cytosol] + H+ [cytosol] + Phosphate [cytosol] + L-Valine [cytosol]
   Genes: WP_035081814.1 and WP_035081817.1 and WP_035081821.1 and WP_035081823.1

116. L-valine reversible transport via proton symport (periplasm) (VALt2rpp)
   H+ [periplasm] + L-Valine [periplasm] ⇌ H+ [cytosol] + L-Valine [cytosol]

117. Vanillateproton symport transport (VANKpp)
   H+ [periplasm] + Vanillate [periplasm] ⇌ H+ [cytosol] + Vanillate [cytosol]
   Genes: WP_035082569.1

118. Vanillinproton symport transport (VNLNpp)
   H+ [periplasm] + Vanillin [periplasm] ⇌ H+ [cytosol] + Vanillin [cytosol]
   Genes: WP_035082569.1

119. D-xylose transport via ABC system (periplasm) (XYLabcpp)
   ATP [cytosol] + H2O [cytosol] + D-Xylose [periplasm] → ADP [cytosol] + H+ [cytosol] + Phosphate [cytosol] + D-Xylose [cytosol]
   Genes: WP_035083239.1 and WP_035084023.1 and WP_035084025.1

120. L-arabinose transport via proton symport (periplasm) (ARBt2rpp)
   L-Arabinose [periplasm] + H+ [periplasm] ⇌ L-Arabinose [cytosol] + H+ [cytosol]

121. L-arabinose transport via proton antiport (periplasm) (ARBt3ipp)
   L-Arabinose [cytosol] + H+ [periplasm] → H+ [cytosol] + L-Arabinose [periplasm]
   Genes: WP_035080342.1

122. L-arginine transport via ABC system (periplasm) (ARGabcpp), EC 3.6.3.21
   ATP [cytosol] + H2O [cytosol] + L-Arginine [periplasm] → ADP [cytosol] + L-Arginine [cytosol] + H+ [cytosol] + Phosphate [cytosol]
   Genes: (WP_035079149.1 and WP_051960382.1) or (WP_035081814.1 and WP_035081817.1 and WP_035081821.1 and WP_035081823.1) or (WP_035084048.1 and WP_035084051.1 and WP_035084258.1 and WP_051960720.1)

123. Arginine/ornithine antiporter (periplasm) (ARGORNt7pp)
   Ornithine [cytosol] + L-Arginine [periplasm] ⇌ L-Arginine [cytosol] + Ornithine [periplasm]
   Genes: WP_035085509.1

124. L-arginine transport out via proton antiport (cytoplasm to periplasm) (ARGt3pp)
   L-Arginine [cytosol] + H+ [periplasm] → H+ [cytosol] + L-Arginine [periplasm]
   Genes: WP_035084883.1

125. Ornithine transport via ABC system (periplasm) (ORNabcpp), EC 3.6.3.21
   ATP [cytosol] + H2O [cytosol] + Ornithine [periplasm] → ADP [cytosol] + H+ [cytosol] + Ornithine [cytosol] + Phosphate [cytosol]
   Genes: WP_035084048.1 and WP_035084051.1 and WP_035084258.1 and WP_051960720.1

126. Chromate transport via ABC system (periplasm) (CRO4abcpp)
   ATP [cytosol] + H2O [cytosol] + Chromate [periplasm] → ADP [cytosol] + H+ [cytosol] + Phosphate [cytosol] + Chromate [cytosol]
   Genes: WP_035084209.1 and WP_035084212.1 and WP_035084216.1 and WP_035084222.1

127. Chromate transport out via proton antiport (cytoplasm to periplasm) (CRO4t3pp)
   H+ [periplasm] + Chromate [cytosol] → H+ [cytosol] + Chromate [periplasm]
   Genes: WP_035085843.1 and WP_035086493.1

128. L-cysteine export via ABC system (cytoplasm to periplasm) (CYSabc2pp), EC 3.6.3.21
   ATP [cytosol] + L-Cysteine [cytosol] + H2O [cytosol] → ADP [cytosol] + H+ [cytosol] + Phosphate [cytosol] + L-Cysteine [periplasm]
   Genes: (WP_051960596.1 and WP_051960823.1) or (WP_051960596.1 and WP_084587605.1)

129. L-cysteine uptake via ABC system (periplasm) (CYSabcpp), EC 3.6.3.21
   ATP [cytosol] + H2O [cytosol] + L-Cysteine [periplasm] → ADP [cytosol] + L-Cysteine [cytosol] + H+ [cytosol] + Phosphate [cytosol]
   Genes: WP_035082423.1 and WP_051960185.1 and WP_084587595.1

130. L-cysteine export via facilitated transport (CYStpp)
   L-Cysteine [cytosol] → L-Cysteine [periplasm]
   Genes: WP_051960790.1

131. Glutathione export via ABC system (cytoplasm to periplasm) (GTHRDabc2pp)
   ATP [cytosol] + Reduced glutathione [cytosol] + H2O [cytosol] → ADP [cytosol] + H+ [cytosol] + Phosphate [cytosol] + Reduced glutathione [periplasm]
   Genes: (WP_051960596.1 and WP_051960823.1) or (WP_051960596.1 and WP_084587605.1)

132. Reduced glutathione via ABC system (periplasm) (GTHRDabcpp)
   ATP [cytosol] + H2O [cytosol] + Reduced glutathione [periplasm] → ADP [cytosol] + Reduced glutathione [cytosol] + H+ [cytosol] + Phosphate [cytosol]
   Genes: WP_035077825.1 and WP_035078192.1 and WP_035081046.1 and WP_035082240.1

133. Lactose transport via proton aniport (periplasm) (LCTSt3ipp)
   Lactose [cytosol] + H+ [periplasm] → H+ [cytosol] + Lactose [periplasm]
   Genes: WP_035080342.1

134. Lactose transport via proton symport (periplasm) (LCTStpp)
   H+ [periplasm] + Lactose [periplasm] ⇌ H+ [cytosol] + Lactose [cytosol]

135. L-lysine transport via ABC system (periplasm) (LYSabcpp), EC 3.6.3.21
   ATP [cytosol] + H2O [cytosol] + L-Lysine [periplasm] → ADP [cytosol] + H+ [cytosol] + L-Lysine [cytosol] + Phosphate [cytosol]
   Genes: (WP_035079149.1 and WP_051960382.1) or (WP_035084048.1 and WP_035084051.1 and WP_035084258.1 and WP_051960720.1)

136. L-lysine transport out via proton antiport (cytoplasm to periplasm) (LYSt3pp)
   L-Lysine [cytosol] + H+ [periplasm] → H+ [cytosol] + L-Lysine [periplasm]
   Genes: WP_035084883.1 or WP_035085767.1

137. L-threonine efflux transport via proton antiport (periplasm) (THRt2pp)
   L-Threonine [cytosol] + H+ [periplasm] → H+ [cytosol] + L-Threonine [periplasm]
   Genes: WP_051960873.1

138. L-threonine reversible transport via proton symport (periplasm) (THRt2rpp)
   H+ [periplasm] + L-Threonine [periplasm] ⇌ H+ [cytosol] + L-Threonine [cytosol]